Predicted complex ADNP2-AGTPBP1-ALKBH2-ARHGEF5 and others
Organism: Homo sapiens
Complex Portal accession: CPX-12565

Components:
MROH6 (Maestro heat-like repeat-containing protein family member 6, UniProt A6NGR9)
SFI1 (Protein SFI1 homolog, UniProt A8K8P3)
RGS9 (Regulator of G protein signaling 9, UniProt O75916)
FTL (Ferritin light chain, UniProt P02792)
PSKH1 (Serine/threonine-protein kinase H1, UniProt P11801)
DNAH14 (Dynein axonemal heavy chain 14, UniProt Q0VDD8)
ARHGEF5 (Rho guanine nucleotide exchange factor 5, UniProt Q12774)
TTLL4 (Tubulin monoglutamylase TTLL4, UniProt Q14679)
DUSP5 (Dual specificity protein phosphatase 5, UniProt Q16690)
FAM161A (Protein FAM161A, UniProt Q3B820)
ERCC6L2 (DNA excision repair protein ERCC-6-like 2, UniProt Q5T890)
WDR25 (WD repeat-containing protein 25, UniProt Q64LD2)
ADNP2 (Activity-dependent neuroprotector homeobox protein 2, UniProt Q6IQ32)
ALKBH2 (DNA oxidative demethylase ALKBH2, UniProt Q6NS38)
TRNP1 (TMF-regulated nuclear protein 1, UniProt Q6NT89)
NEK5 (Serine/threonine-protein kinase Nek5, UniProt Q6P3R8)
PGBD2 (PiggyBac transposable element-derived protein 2, UniProt Q6P3X8)
GDPGP1 (GDP-D-glucose phosphorylase 1, UniProt Q6ZNW5)
RBM43 (RNA-binding protein 43, UniProt Q6ZSC3)
KMT5C (Histone-lysine N-methyltransferase KMT5C, UniProt Q86Y97)
FAM43A (Protein FAM43A, UniProt Q8N2R8)
ARRDC2 (Arrestin domain-containing protein 2, UniProt Q8TBH0)
SH3RF2 (E3 ubiquitin-protein ligase SH3RF2, UniProt Q8TEC5)
SMCR8 (Guanine nucleotide exchange protein SMCR8, UniProt Q8TEV9)
COQ10A (Coenzyme Q-binding protein COQ10 homolog A, mitochondrial, UniProt Q96MF6)
NEK1 (Serine/threonine-protein kinase Nek1, UniProt Q96PY6)
RBBP8 (DNA endonuclease RBBP8, UniProt Q99708)
TEP1 (Telomerase protein component 1, UniProt Q99973)
CABLES2 (CDK5 and ABL1 enzyme substrate 2, UniProt Q9BTV7)
COQ10B (Coenzyme Q-binding protein COQ10 homolog B, mitochondrial, UniProt Q9H8M1)
MAGEF1 (Melanoma-associated antigen F1, UniProt Q9HAY2)
SIRT7 (NAD-dependent protein deacetylase sirtuin-7, UniProt Q9NRC8)
CFAP97 (Cilia- and flagella-associated protein 97, UniProt Q9P2B7)
AGTPBP1 (Cytosolic carboxypeptidase 1, UniProt Q9UPW5)
MOK (MAPK/MAK/MRK overlapping kinase, UniProt Q9UQ07)
MYH15 (Myosin-15, UniProt Q9Y2K3)

hu.MAP: huMAP3_15205.1
Evidence: machine learning method evidence used in automatic assertion (ECO:0008004)